Pathway: Cyanoamino acid metabolism - Clostridium argentinense
KEGG pathway carg00460
Organism: Clostridium argentinense (Prokaryotes > Bacteria > Clostridia > Clostridium)
Projected from a reference pathway through KEGG orthologs, so not all of it need apply to this organism.
Class: Metabolism > Metabolism of other amino acids

## Reactions
* Hydrogen cyanide => Ammonia. Hydrogen cyanide + 2 H2O <=> Ammonia + Formate (R00152, EC 3.5.5.-). Catalysed by cyanide dihydratase: RSJ17_17650.
* L-Aspartate => L-Asparagine. ATP + L-Aspartate + Ammonia <=> AMP + Diphosphate + L-Asparagine (R00483, EC 6.3.1.1). Catalysed by aspartate--ammonia ligase: RSJ17_15380.
* L-Asparagine => L-Aspartate. L-Asparagine + H2O <=> L-Aspartate + Ammonia (R00485, EC 3.5.1.1). Catalysed by L-asparaginase: RSJ17_08980.
* Glycine <=> L-Serine. 5,10-Methylenetetrahydrofolate + Glycine + H2O <=> Tetrahydrofolate + L-Serine (R00945, EC 2.1.2.1). Catalysed by glycine hydroxymethyltransferase: RSJ17_08665.
